Gut microbiome atlas model msp_0058: D-Arginine and D-ornithine metabolism
Organism: [Ruminococcus] gnavus (metagenomic species pangenome msp_0058)
3 reactions.
The model file names no subsystems; reactions are grouped by the subsystem or pathway that their identifiers have in BiGG, VMH, KEGG or MetaCyc, so a group may be only a fragment of its pathway.

1. D-threo-2,4-diaminopentanoate:NADP+ oxidoreductase(phosphorylating), EC 1.2.1.12, 1.4.1.12
   H2O + NADP + 2,4-Diaminopentanoate <-> NADPH + NH3 + H+ + 2-Amino-4-oxopentanoate  (cytosol)

2. D-Ornithine:2-oxoglutarate aminotransferase, EC 2.6.1.21
   D-Ornithine + 2-Oxo acid <-> H+ + 2-Oxo-5-aminovalerate + D-Amino acid  (cytosol)

3. D-Arginine:2-oxoglutarate aminotransferase, EC 2.6.1.21
   D-Arginine + 2-Oxo acid <-> H+ + 2-Oxo-5-guanidinopentanoate + D-Amino acid  (cytosol)